A KEGG organism pathway
Organism: Candidatus Sulfurimonas baltica (Prokaryotes > Bacteria > Campylobacterota > Sulfurimonas)
The steps and any description are KEGG's general ones. This genome's genes are matched to them by orthology.

Reactions
Phenylpyruvate <=> L-Phenylalanine. L-Phenylalanine + 2-Oxoglutarate <=> Phenylpyruvate + L-Glutamate (R00694, EC 2.6.1.1, 2.6.1.9). Catalysed by aspartate aminotransferase: HUE88_06175; histidinol-phosphate aminotransferase: HUE88_10620.

The pathway described above: Phenylalanine metabolism - Candidatus Sulfurimonas baltica
KEGG pathway sbal00360
Class: Metabolism > Amino acid metabolism
